Organism: Labedella endophytica. Proteins placed by automatic annotation (unreviewed entries).

Sub-pathway: dUMP from dCTP
Step 1 of 1: dCTP deaminase (dUMP-forming) (EC 3.5.4.30). Genes: dcd (ELQ94_09615, A0A3S0X891)
  dCTP + 2 H2O = dUMP + NH4(+) + diphosphate [RHEA:19205]

Sub-pathway: dUMP from dCTP (dUTP route)
Step 2 of 2: dUTP diphosphatase (EC 3.6.1.23). Genes: dut (ELQ94_04155, A0A3S0VAK2)
  dUTP + H2O = dUMP + diphosphate + H(+) [RHEA:10248]

Pathway: dUMP biosynthesis (pyrimidine metabolism) in Labedella endophytica.
